EMBL GEMs Ochrobactrum pseudogrignonense K8, a genome-scale metabolic model of Ochrobactrum pseudogrignonense K8: subsystems with one or two reactions
The model file names no subsystems; reactions are grouped by the subsystem or pathway that their identifiers have in BiGG, VMH, KEGG or MetaCyc, so a group may be only a fragment of its pathway.

Benzoate degradation
- CoA + 3-Oxoadipyl-CoA -> Acetyl-CoA + Succinyl-CoA in the cytosol. 3-oxoadipyl-CoA thiolase (EC 2.3.1.174), encoded by L7D45_RS00980 or WP_064321472.1 or WP_064323259.1.

Urea cycle and metabolism of amino groups
- 4-Aminobutanal + H2O + NADP+ -> 4-Aminobutanoate + 2 H+ + NADPH in the cytosol. 4-Aminobutyraldehyde:NAD+ oxidoreductase (EC 1.2.1.3), encoded by adh.

Carbohydrate Metabolism
- (S)-2-Acetolactate + H+ -> CO2 + R Acetoin in the cytosol. Acetolactate decarboxylase (EC 4.1.1.5), no gene assigned.

Fatty Acid Degradation
- Crotonoyl-CoA + H+ + NADH -> Butanoyl-CoA + NAD+ in the cytosol. Acyl-CoA dehydrogenase (butanoyl-CoA) (EC 1.3.99.2), encoded by WP_007878233.1 or WP_064320770.1 or WP_064322100.1.
- H+ + Trans-Hex-2-enoyl-CoA + NADH -> Hexanoyl-CoA (n-C6:0CoA) + NAD+ in the cytosol. Acyl-CoA dehydrogenase (hexanoyl-CoA) (EC 1.3.1.44), encoded by WP_064320770.1 or WP_064322100.1.

Purine metabolism (De novo)
- 5-amino-1-(5-phospho-D-ribosyl)imidazole + ATP + CO2 + H2O -> 5-amino-1-(5-phospho-D-ribosyl)imidazole-4-carboxylate + ADP + 2 H+ + Phosphate in the cytosol. Phosphoribosylaminoimidazole carboxylase  ATP dependent, encoded by WP_039860175.1 and WP_064321065.1.

Stickland Reaction
- 2-Oxoglutarate + D-Alanine <-> D-Glutamate + Pyruvate in the cytosol. D-alanine transaminase (EC 2.6.1.21), encoded by WP_064322444.1.

Redox Metabolism
- Formaldehyde + H2O + NAD+ -> Formate + 2 H+ + NADH in the cytosol. Aldehyde dehydrogenase  formaldehyde  NAD (EC 1.2.1.46), encoded by WP_064322674.1 or L7D45_RS19700.

Ubiquinone Biosynthesis
- 2-Demethylmenaquinone 8 + S-Adenosyl-L-methionine + H+ -> S-Adenosyl-L-homocysteine + Menaquinol 8 in the cytosol. S-adenosylmethione:2-demthylmenaquinone methyltransferase (menaquinone 8), encoded by WP_064320834.1.

Alternate Carbon and Nitrogen source, Amines and Polyamines Metabolism
- Betaine aldehyde + H2O + NADP+ -> Glycine betaine + 2 H+ + NADPH in the cytosol. Betaine-aldehyde dehydrogenase (EC 1.2.1.8), encoded by WP_064320314.1 or WP_064322674.1.
- H2O + Choline sulfate -> Choline + H+ + Sulfate in the cytosol. CHOLINE-SULFATASE-RXN (EC 3.1.6.6), encoded by WP_064321752.1.

Aromatic Compound degradation
- CoA + 4 H+ + O-Succinylbenzoyl-CoA <-> Succinyl-CoA + Benzoyl-CoA in the cytosol. Benzoylsuccinyl-CoA thiolase, no gene assigned.
- 4 H+ + Succinyl-CoA + Benzoate <-> Succinate + Benzoyl-CoA in the cytosol. Succinyl:benzoate CoA transferase, no gene assigned.

Glycerolipid Synthesis
- H2O + CDP-Diacylglycerol Hp specific -> CMP + 2 H+ + Phosphatidic acid Hp specific in the cytosol. CDAPPA HP (EC 3.6.1.26), no gene assigned.
- CTP + H+ + Phosphatidic acid Hp specific <-> Diphosphate + CDP-Diacylglycerol Hp specific in the cytosol. DASYN HP (EC 2.7.7.41), encoded by WP_064320683.1.

Cellulose Metabolism
- Phosphate + Cellobiose <-> D-Glucose 1-phosphate + D-Glucose in the cytosol. Cellobiose phosphorylase (EC 2.4.1.20), encoded by WP_064320046.1.

Other Amino Acid Metabolism
- Choline + NAD+ -> Betaine aldehyde + H+ + NADH in the cytosol. Choline dehydrogenase (EC 1.1.1.1), encoded by WP_064320315.1 or WP_064322486.1.
- L-Alanine + Reduced glutathione -> Cys-Gly + 5 L Glutamyl L alanine in the cytosol. G glutamyltransferase (EC 2.3.2.2), encoded by WP_007881512.1.

Other function
- Choline + FAD -> Betaine aldehyde + FADH2 in the cytosol. Choline dehydrogenase  FAD dependent (EC 1.1.99.1), encoded by WP_064322486.1.

Nucleotides
- CMP + CTP <-> 2 CDP in the cytosol. Adenylate kinase, encoded by L7D45_RS04425.
- CTP + DCMP <-> CDP + DCDP in the cytosol. Adenylate kinase, encoded by L7D45_RS04425.

Putative Transporters
- Cyanate [extracellular space] + H+ [extracellular space] -> Cyanate [cytosol] + H+ [cytosol]. Cyanate transport via proton symport, encoded by WP_064321631.1.
- D-Galactarate [extracellular space] + H+ [extracellular space] <-> D-Galactarate [cytosol] + H+ [cytosol]. D-galactarte transport via proton symport, reversible, no gene assigned.

Folate biosynthesis
- Dihydroneopterin -> Glycolaldehyde + 2 Amino 4 hydroxy 6 hydroxymethyl 7 8 dihydropteridine in the cytosol. Dihydroneopterin aldolase, encoded by folB.

UTP/CTP de novo Synthesis
- (S)-Dihydroorotate + Menaquinone 6 <-> Orotate + Menaquinol 6 in the cytosol. DHORD3 (EC 1.3.3.1), encoded by WP_064320163.1.

Fatty acid synthesis
- 3 H+ + Malonyl-[acyl-carrier protein] + 2 NADPH + Octadecanoyl-ACP (n-C18:0ACP) -> Acyl carrier protein + CO2 + H2O + 2 NADP+ + Eicosanoyl-ACP (n-C20:0) in the cytosol. Fatty acid biosynthesis (n-C20:0), no gene assigned.

Methane metabolism
- Formate + NAD+ -> CO2 + NADH in the cytosol. Formate dehydrogenase (EC 1.2.1.2), encoded by WP_064320923.1 and WP_064321807.1.

Wood Ljungadhl Pathway
- CO2 + H+ + Ferredoxin (reduced form 4:2) -> Formate + Ferredoxin (oxidized form 4:2) in the cytosol. Formate Dehydrogenase(Ferredoxin dependent), encoded by WP_064322683.1.

One carbon pool by folate
- 5,6,7,8-Tetrahydrofolate + S Aminomethyldihydrolipoylprotein -> 5,10-Methylenetetrahydrofolate + Ammonium + Dihydrolipolprotein in the cytosol. Glycine cleavage complex (EC 2.1.2.10), no gene assigned.

Galactose metabolism
- H2O + Tryptophanyl-beta-D-glucuronide -> D-Glucuronate + H+ + L-Tryptophan in the cytosol. Beta-glucuronidase (tryptophanyl), no gene assigned.
- L-Tryptophan + UDP-D-glucuronate <-> UDP + Tryptophanyl-beta-D-glucuronide in the cytosol. Glucuronosyltransferase (tryptophanyl), no gene assigned.

Glyoxylate and dicarboxylate metabolism
- Glycolate + O2 -> Glyoxylate + Hydrogen peroxide in the cytosol. Glycolate oxidase (EC 1.1.3.15), encoded by WP_007878006.1 and WP_064321166.1 and WP_064322471.1.
- Glyoxylate + H2O + NAD+ -> 2 H+ + NADH + Oxalate in the cytosol. Glyoxylate oxidase, encoded by adh or WP_064322674.1.

Calvin cycle/Pentose phosphate pathway
- (R)-S-Lactoylglutathione <-> Reduced glutathione + Methylglyoxal in the cytosol. Glyoxalase I; Ni-dependent (EC 4.4.1.5), encoded by WP_064320732.1.

Glutathione metabolism
- Reduced glutathione + H2O -> Cys-Gly + L-Glutamate in the cytosol. Glutathione hydralase (periplasmic) (EC 3.4.19, 3.4.19.13), encoded by WP_064322096.1.
- ATP + 2 H2O + 5-Oxoproline -> ADP + L-Glutamate + H+ + Phosphate in the cytosol. 5-Oxoproline amidohydrolase (ATP-hydrolysing) (ir) (EC 3.5.2.9), encoded by WP_064321799.1 or WP_064322082.1.

Terpenoid backbone biosynthesis
- Hydroxymethylglutaryl CoA -> Acetoacetate + Acetyl-CoA in the cytosol. Hydroxymethylglutaryl-CoA lyase (EC 4.1.3.4), encoded by WP_064322342.1.
- 2-C-methyl-D-erythritol 2,4-cyclodiphosphate + NADPH -> 1-hydroxy-2-methyl-2-(E)-butenyl 4-diphosphate + H2O + NADP+ in the cytosol. 2C-methyl-D-erythritol 2,4 cyclodiphosphate dehydratase, encoded by ispG.

Channel-type facilitator
- Potassium [cytosol] + H+ [extracellular space] -> H+ [cytosol] + Potassium [extracellular space]. Potassium transport out via proton antiport, encoded by L7D45_RS15655 or WP_007879193.1 or L7D45_RS15670 or WP_064321729.1.
- Nitrite [cytosol] -> Nitrite [extracellular space]. Nitrite transport, extracellular, no gene assigned.

Starch and sucrose metabolism
- H2O + Maltose -> 2 D-Glucose in the cytosol. Alpha glucosidase (EC 3.2.1.20), no gene assigned.

1 2 Propanediol Catabolism
- CoA + NAD+ + Propanal <-> H+ + NADH + Propanoyl-CoA in the cytosol. Methylmalonate-semialdehyde dehydrogenase (propanol) (EC 1.2.1.87), encoded by L7D45_RS00680.

Inositol Metabolism
- CoA + Malonate semialdehyde + NAD+ -> Acetyl-CoA + CO2 + NADH in the cytosol. Methylmalonate-semialdehyde dehydrogenase (malonic semialdehyde) (EC 1.2.1.27), encoded by L7D45_RS00680.

Mannitol Metabolism
- NAD+ + D-Mannitol -> D-Fructose + H+ + NADH in the cytosol. Mannitol dehydrogenase (fructose) (EC 1.1.1.67), encoded by WP_064323281.1.
- NAD+ + D-Mannitol <-> H+ + D-Mannose + NADH in the cytosol. Mannitol dehydrogenase (EC 1.1.1.255), encoded by WP_064323281.1.

NAD Metabolism
- ATP + Deamino-NAD+ + L-Glutamine + H2O -> AMP + L-Glutamate + H+ + NAD+ + Diphosphate in the cytosol. Nicotinate-mononucleotide adenylyltransferase (EC 6.3.5.1), encoded by L7D45_RS05425.

Nicotinate and nicotinamide metabolism
- H+ + Nicotinate + 5-Phospho-alpha-D-ribose 1-diphosphate -> Nicotinate D-ribonucleotide + Diphosphate in the cytosol. NAPRTase (EC 2.4.2.11), encoded by pncB.

Other
- H+ + Ammonia <-> Ammonium in the cytosol. Ammomnium proton dissociation, spontaneous (no gene).

Biomass and maintenance functions
- ATP + H2O -> ADP + H+ + Phosphate in the cytosol. Nucleoside-triphosphatase (ATP) (EC 3.6.4.9), encoded by dnaK or ftsH.
- ATP + H2O -> ADP + H+ + Phosphate in the cytosol. ATP maintenance requirement (EC 3.6.1.15, 3.6.1.3, 3.6.1.5), spontaneous (no gene).

Photorespiration/Glyoxylate Degredation
- H+ + Oxalate -> CO2 + Formate in the cytosol. Oxalate decarboxylase (EC 4.1.1.2), encoded by WP_064321306.1.

Gluconeogenesis
- H+ + Pyruvate + Lipoamide -> CO2 + S-Acetyldihydrolipoamide in the cytosol. Pyruvate dehydrogenase (lipoamide) (EC 1.2.4.1), encoded by L7D45_RS14095 or WP_064320667.1.
- CoA + S-Acetyldihydrolipoamide <-> Acetyl-CoA + Dihydrolipoamide in the cytosol. Pyruvate dehydrogenase (dihydrolipoamide) reversible (EC 2.3.1.12), no gene assigned.

Respiration
- ATP + Diphosphate -> ADP + Inorganic triphosphate in the cytosol. Polyphosphate kinase, encoded by WP_007873498.1 or WP_064322392.1.
- ATP + Phosphate -> ADP + Diphosphate in the cytosol. Polyphosphate kinase, encoded by WP_007873498.1.

Vitamin B6 metabolism
- O2 + Pyridoxine -> Hydrogen peroxide + Pyridoxal in the cytosol. Pyridoxine oxidase (EC 1.4.3.5), encoded by pdxH.

Raffinose Metabolism
- H2O + Raffinose -> D-Fructose + Melibiose in the cytosol. Raffinose hydrolyzing enzyme (EC 3.2.1.26), no gene assigned.

Pentose and glucuronate interconversions
- ATP + D-Ribulose -> ADP + H+ + D-Ribulose 5-phosphate in the cytosol. RBK Dr (EC 2.7.1.16, 2.7.1.47), encoded by WP_064321526.1 or WP_064321972.1.

PEP-dependent transporter
- Phosphoenolpyruvate [cytosol] + D-Sorbitol [extracellular space] -> Pyruvate [cytosol] + D-Sorbitol 6-phosphate [cytosol]. D-sorbitol transport via PEP:Pyr PTS, no gene assigned.

Cofactor Metabolism
- Fe2+ + Sirohydrochlorin 2 -> 2 H+ + Siroheme in the cytosol. SHCHF2, encoded by WP_064320079.1.

Oxidoreduction of electron transfer metabolites
- H+ + NADPH + Succinyl-CoA <-> CoA + NADP+ + Succinic semialdehyde in the cytosol. Succinyl-coA reductase (NADPH) (EC 1.2.1.76), encoded by WP_064321016.1.

SUCC transport
- ATP [cytosol] + H2O [cytosol] + Succinate [extracellular space] -> ADP [cytosol] + H+ [cytosol] + Phosphate [cytosol] + Succinate [cytosol]. Succinate transport via ABC system, encoded by WP_064321851.1.

Cofactor and Prosthetic Group Metabolism
- Hydrogen peroxide + Reduced thioredoxin -> 2 H2O + Oxidized thioredoxin in the cytosol. Hydrogen peroxide reductase (thioredoxin) (EC 1.11.1.16), encoded by (trxA and WP_064320529.1) or (WP_064320529.1 and WP_064321243.1).

Thiamine metabolism
- H2O + Thiamin -> 4-Amino-5-hydroxymethyl-2-methylpyrimidine + 4-Methyl-5-(2-hydroxyethyl)-thiazole + H+ in the cytosol. Thiaminase (EC 3.5.99.2), encoded by WP_064320096.1.

Tryptophan metabolism
- 2-Oxoglutarate + L-Tryptophan <-> L-Glutamate + Indolepyruvate in the cytosol. Tryptophan transaminase (EC 2.6.1.27), encoded by WP_064320168.1 or WP_064322073.1 or WP_064322570.1.

UREA CYCLE
- 2 H+ + H2O + Urea -> CO2 + 2 Ammonium in the cytosol. Urease (EC 3.5.1.5), encoded by (L7D45_RS12160 and ureA and WP_064322811.1) or (ureA and WP_064322811.1 and WP_064322812.1) or (WP_064321386.1 and WP_064322811.1 and WP_064322812.1) or (WP_007877167.1 and L7D45_RS12160 and ureA and WP_064321388.1 and WP_064322813.1 and WP_084479964.1 and WP_084480017.1).